Regulon: Tp6g00710 targets
Species: Thellungiella parvula
Database: PlantRegMap
Method: promoter scan with the factor's binding motif, no further support

Genes with the motif in their promoter (73):
Tp1g07560, Tp1g09050, Tp1g12700, Tp1g16170, Tp1g22330, Tp1g22730, Tp1g26720, Tp1g27240, Tp1g37580, Tp1g40080, Tp2g06960, Tp2g13880, Tp2g22700, Tp2g23980, Tp3g00330, Tp3g05060, Tp3g05650, Tp3g07110, Tp3g08550, Tp3g13650, Tp3g15650, Tp3g16310, Tp3g17600, Tp3g18240, Tp3g18520,
Tp4g03800, Tp4g09520, Tp4g11110, Tp4g12060, Tp4g12330, Tp4g23210, Tp4g29480, Tp5g08410, Tp5g09060, Tp5g12220, Tp5g12420, Tp5g12820, Tp5g21720, Tp5g27600, Tp5g29420, Tp5g30240, Tp5g31030, Tp5g35060, Tp6g01930, Tp6g05410, Tp6g06530, Tp6g07980, Tp6g09350, Tp6g10990, Tp6g12800,
Tp6g15290, Tp6g18570, Tp6g23010, Tp6g27790, Tp6g29800, Tp6g36660, Tp7g01190, Tp7g02760, Tp7g03750, Tp7g11670, Tp7g21100, Tp7g21360, Tp7g21370, Tp7g23180, Tp7g23420, Tp7g24330, Tp7g28040, Tp7g30950, Tp7g32060, Tp7g33660, Tp7g35110, Tp7g35830, Tp7g36230
